Organism: Phyllostachys edulis
Source: MapMan bin assignment (PLAZA 5.0)

Subgroup 1 (2):
PH02Gene09609, PH02Gene11176

Rhamnosyltransferase (5):
PH02Gene00470 PH02Gene21919 PH02Gene21537 PH02Gene21539 PH02Gene21538

MapMan bin: Secondary metabolism > phenolics > flavonoid biosynthesis > flavonol glycosides
Identifier: 9.2.2.7
Parent bin: Secondary metabolism > phenolics > flavonoid biosynthesis
Child terms with annotated genes: Secondary metabolism > phenolics > flavonoid biosynthesis > flavonol glycosides > flavonol-3-O-rhamnosyltransferase (2); Secondary metabolism > phenolics > flavonoid biosynthesis > flavonol glycosides > flavonol-3-O-glycoside rhamnosyltransferase (5)
